Organism: Tepidibacter formicigenes DSM 15518. Proteins placed by automatic annotation (unreviewed entries).

Sub-pathway: (R)-pantoate from 3-methyl-2-oxobutanoate
Step 1 of 2: 3-methyl-2-oxobutanoate hydroxymethyltransferase (EC 2.1.2.11). Genes: panB (SAMN02744037_02288, A0A1M6S9P7)
  (6R)-5,10-methylene-5,6,7,8-tetrahydrofolate + 3-methyl-2-oxobutanoate + H2O = 2-dehydropantoate + (6S)-5,6,7,8-tetrahydrofolate [RHEA:11824]

Sub-pathway: beta-alanine from L-aspartate
Step 1 of 1: aspartate 1-decarboxylase (EC 4.1.1.11). Genes: panD (SAMN02744037_02290, A0A1M6S9T5)
  L-aspartate + H(+) = beta-alanine + CO2 [RHEA:19497]

Sub-pathway: (R)-pantothenate from (R)-pantoate and beta-alanine
Step 1 of 1: pantoate--beta-alanine ligase (AMP-forming) (EC 6.3.2.1). Genes: panC (SAMN02744037_02289, A0A1M6S913)
  (R)-pantoate + beta-alanine + ATP = (R)-pantothenate + AMP + diphosphate + H(+) [RHEA:10912]

Pathway: (R)-pantothenate biosynthesis (cofactor biosynthesis) in Tepidibacter formicigenes DSM 15518.
